Protein lipoylation via exogenous pathway in Tinamus guttatus

Class: Protein modification. Proteins placed by automatic annotation (unreviewed entries).

Sub-pathway: protein N(6)-(lipoyl)lysine from lipoate
Step 2 of 2: lipoyl amidotransferase (EC 2.3.1.200). Genes: N309_14941 (A0A099ZF39)
  N(6)-[(R)-lipoyl]-L-lysyl-[glycine-cleavage complex H protein] + L-lysyl-[lipoyl-carrier protein] = L-lysyl-[glycine-cleavage complex H protein] + N(6)-[(R)-lipoyl]-L-lysyl-[lipoyl-carrier protein] [RHEA:16413]
  (R)-lipoyl-5'-AMP + L-lysyl-[lipoyl-carrier protein] = N(6)-[(R)-lipoyl]-L-lysyl-[lipoyl-carrier protein] + AMP + 2 H(+) [RHEA:20473]
